Trehalose biosynthesis in Shinella granuli

Class: Glycan biosynthesis. Proteins placed by automatic annotation (unreviewed entries).

Member: alpha,alpha-trehalose-phosphate synthase (UDP-forming) (EC 2.4.1.15). Genes: EV665_108129 (A0A4R2D135)
  D-glucose 6-phosphate + UDP-alpha-D-glucose = alpha,alpha-trehalose 6-phosphate + UDP + H(+) [RHEA:18889]
Member: trehalose-phosphatase (EC 3.1.3.12). Genes: EV665_1223 (A0A4R2CBI9)
  alpha,alpha-trehalose 6-phosphate + H2O = alpha,alpha-trehalose + phosphate [RHEA:23420]
Other members. Genes: EV665_14711 (A0A4R2BWU8), EV665_12486 (A0A4R2C9R4)
